superpathway of C28 brassinosteroid biosynthesis

Organism: Oryza punctata
Source: OpunctataCyc enzyme list, placed on PMN pathways by enzyme name (computationally predicted pathway/genome database)

Steps:
1. H+ + teasterone + NADPH + dioxygen => 7-oxateasterone + NADP+ + H2O (EC 1.14.13; RXN-11537)
   no enzyme is linked to this step in the database
2. 7-oxateasterone => 7-oxatyphasterol (RXN-11539)
   no enzyme is linked to this step in the database
3. H+ + typhasterol + NADPH + dioxygen => 7-oxatyphasterol + NADP+ + H2O (EC 1.14.13; RXN-11538)
   no enzyme is linked to this step in the database
[brassinosteroid biosynthesis II]
4. campesterol => campest-4-en-3β-ol (EC 5.3.3.1; RXN-709)
   no enzyme is linked to this step in the database
5. campest-4-en-3β-ol + NAD+ => campest-4-en-3-one + NADH + H+ (EC 1.1.1.357; RXN-710)
   no enzyme is linked to this step in the database
6. H+ + campest-4-en-3-one + dioxygen + NADPH => (22α)-hydroxy-campest-4-en-3-one + H2O + NADP+ (EC 1.14.13; RXN-4231)
   enzyme: campest-4-en-3-one hydroxylase, encoded by OPUNC03G08870, OPUNC04G13510
7. H+ + campesterol + dioxygen + NADPH => (22α)-hydroxy-campesterol + H2O + NADP+ (EC 1.14.13; RXN-4225)
   enzyme: campesterol,NADPH:oxygen oxidoreductase, encoded by OPUNC03G08870, OPUNC04G13510
8. (22α)-hydroxy-campesterol + an oxidized electron carrier => (22α)-hydroxy-campest-4-en-3-one + a reduced two electron carrier (EC 1.1.99; RXN-4226)
   no enzyme is linked to this step in the database
9. H+ + (22α)-hydroxy-campest-4-en-3-one + NADPH => (22S,24R)-22-hydroxy-5α-ergostan-3-one + NADP+ (EC 1.3.1; RXN-4229)
   no enzyme is linked to this step in the database
   follows step 6
10. H+ + campest-4-en-3-one + NADPH => (5α)-campestan-3-one + NADP+ (EC 1.3.1; RXN-711)
   no enzyme is linked to this step in the database
   follows step 5
11. H+ + (5α)-campestan-3-one + dioxygen + NADPH => (22S,24R)-22-hydroxy-5α-ergostan-3-one + H2O + NADP+ (EC 1.14.13; RXN-4230)
   no enzyme is linked to this step in the database
12. (22S,24R)-22-hydroxy-5α-ergostan-3-one + a reduced two electron carrier => 6-deoxocathasterone + an oxidized electron carrier (EC 1.1; RXN-4228)
   no enzyme is linked to this step in the database
   follows step 9
13. (5α)-campestan-3-one + a reduced two electron carrier => campestanol + an oxidized electron carrier (EC 1.1; RXN-712)
   no enzyme is linked to this step in the database
   follows step 10
14. H+ + campestanol + dioxygen + NADPH => 6-deoxocathasterone + H2O + NADP+ (EC 1.14.13; RXN-773)
   enzyme: campestanol hydroxylase, encoded by OPUNC03G08870, OPUNC04G13510
15. 6-deoxocathasterone + dioxygen + a reduced two electron carrier => 6-deoxoteasterone + H2O + an oxidized electron carrier (EC 1.14.99; RXN-774)
   enzyme: 6-deoxocathasterone hydroxylase, encoded by OPUNC12G02370
   follows step 12
16. 6-deoxoteasterone + an oxidized electron carrier => 3-dehydro-6-deoxoteasterone + a reduced two electron carrier (EC 1.1; RXN-775)
   no enzyme is linked to this step in the database
17. (22S,24R)-22-hydroxy-5α-ergostan-3-one + dioxygen + NADPH + H+ => 3-dehydro-6-deoxoteasterone + NADP+ + H2O (EC 1.14.13.112; RXN-11101)
   enzyme: (22S)-22-hydroxy-5alpha-campestan-3-one C-23 hydroxylase, encoded by OPUNC05G05970, OPUNC01G05980
   follows step 9
18. H+ + (22α)-hydroxy-campest-4-en-3-one + NADPH + dioxygen => (22R,23R)-22,23-dihydroxy-campest-4-en-3-one + NADP+ + H2O (EC 1.14.13; RXN-11530)
   enzyme: (22S)-22-hydroxy-campest-4-en-3-one C-23 hydroxylase, encoded by OPUNC05G05970, OPUNC01G05980
   follows step 8
19. H+ + (22α)-hydroxy-campesterol + NADPH + dioxygen => (22R,23R)-22,23-dihydroxycampesterol + NADP+ + H2O (EC 1.14.13; RXN-11529)
   enzyme: (22S)-22-hydroxy-campesterol C-23 hydroxylase, encoded by OPUNC05G05970, OPUNC01G05980
   follows step 7
20. (22R,23R)-22,23-dihydroxycampesterol + an oxidized electron carrier => (22R,23R)-22,23-dihydroxy-campest-4-en-3-one + a reduced two electron carrier (EC 1.1.99; RXN-11533)
   no enzyme is linked to this step in the database
21. (22R,23R)-22,23-dihydroxy-campest-4-en-3-one + a reduced two electron carrier => 3-dehydro-6-deoxoteasterone + an oxidized electron carrier (EC 1.1; RXN-11534)
   no enzyme is linked to this step in the database
   follows step 18
22. 3-dehydro-6-deoxoteasterone + a reduced two electron carrier => 6-deoxotyphasterol + an oxidized electron carrier (EC 1.1; RXN-776)
   no enzyme is linked to this step in the database
   follows step 17, 16
23. a reduced two electron carrier + (22S,24R)-22-hydroxy-5α-ergostan-3-one => 3-epi-6-deoxocathasterone + an oxidized electron carrier (EC 1.1.99; RXN-11532)
   no enzyme is linked to this step in the database
   follows step 9
24. H+ + 3-epi-6-deoxocathasterone + NADPH + dioxygen => 6-deoxotyphasterol + NADP+ + H2O (EC 1.14.13; RXN-11531)
   enzyme: 3-epi-6-deoxocathasterone C-23 hydroxylase, encoded by OPUNC05G05970, OPUNC01G05980

Genes (5): OPUNC03G08870, OPUNC04G13510, OPUNC12G02370, OPUNC05G05970, OPUNC01G05980

Identifier: PWY-6544
Sub-pathways: brassinosteroid biosynthesis II
Evidence in the reference record: experimental
References: PMID 17138693, 12529536

Summary (from the reference record of this pathway):
Brassinosteroids (BRs) are steroidal hormones that regulate the growth and development of plants. The most abundant and widely occurring BRs are C28 steroids, and among them, brassinolide (BL) is the most biologically active one. The biosynthesis pathway of BL was initially elucidated by extensive metabolic studies which suggested parallel-branched pathways, namely the early and late C-6 oxidation pathways (brassinosteroid biosynthesis I). In all plant species examined to date, the 6-deoxo intermediates are predominant indicating that the late C-6 oxidation branch is the main route. Following the identification and biochemical characterization of CYP P450s involved in BR biosynthesis, an early C-22 oxidation branch (brassinosteroid biosynthesis II) was proposed which was indicated to be the dominant route leading to BL biosynthesis. More recently, a new shortcut via C-23 hydroxylation following C-22 oxidation was demonstrated (brassinosteroid biosynthesis II). Additional modifications (for example, lactonization) of the intermediates have also been reported [PMID 18685225]. The BL biosynthesis pathway may be best represented as a grid where substantial interconnections between the different proposed routes exist [PMID 17138693, 12529536].
